Organism: Mycobacterium paraseoulense. Proteins placed by automatic annotation (unreviewed entries).

Member: 3-hydroxyisobutyrate dehydrogenase (EC 1.1.1.31). Genes: BST39_23580 (A0A1X0I4G5)
  3-hydroxy-2-methylpropanoate + NAD(+) = 2-methyl-3-oxopropanoate + NADH + H(+) [RHEA:17681]

Pathway: L-valine degradation (amino-acid degradation) in Mycobacterium paraseoulense.
